Gut microbiome atlas model msp_1644: Citrate cycle (TCA cycle)
Organism: unclassified Ruminococcaceae (metagenomic species pangenome msp_1644)
8 reactions.
The model file names no subsystems; reactions are grouped by the subsystem or pathway that their identifiers have in BiGG, VMH, KEGG or MetaCyc, so a group may be only a fragment of its pathway.

reaction | equation | compartment | EC | gene rule | PMID
rxn00256: Citrate oxaloacetate-lyase ((pro-3S)-CH2COO- -> acetyl-CoA) | H2O + Acetyl-CoA + Oxaloacetate -> CoA + H+ + Citrate | cytosol | 2.3.3.1, 2.3.3.3, 4.1.3.7 | - | -
rxn00974: citrate hydro-lyase | Citrate <-> H2O + cis-Aconitate | cytosol | 4.2.1.3, 4.2.1.4 | - | -
rxn01388: isocitrate hydro-lyase | Isocitrate <-> H2O + cis-Aconitate | cytosol | 4.2.1.3 | - | -
rxn00285: Succinate:CoA ligase (ADP-forming) | ATP + CoA + Succinate <-> ADP + Phosphate + Succinyl-CoA | cytosol | 6.2.1.4, 6.2.1.5 | - | -
rxn01872: succinyl-CoA:enzyme N6-(dihydrolipoyl)lysine S-succinyltransferase | Succinyl-CoA + Dihydrolipoamide <-> CoA + S-Succinyldihydrolipoamide | cytosol | 2.3.1.61 | - | -
rxn00505: Isocitrate:NAD+ oxidoreductase (decarboxylating) | NAD + Isocitrate -> NADH + CO2 + 2-Oxoglutarate | cytosol | 1.1.1.41, 1.1.1.286 | - | -
rxn14048: 2-oxoglutarate:ferredoxin oxidoreductase (decarboxylating) | CoA + 2-Oxoglutarate + 2 Oxidizedferredoxin -> CO2 + 2 H+ + Succinyl-CoA + 2 Reducedferredoxin | cytosol | 1.2.7.3 | - | -
rxn06109: Succinate:ubiquinone oxidoreductase | Succinate + Q <-> Fumarate + QH2 | cytosol | 1.3.5.1 | - | -